Peptidoglycan recycling in Jannaschia seosinensis

Class: Cell wall biogenesis. Proteins placed by automatic annotation (unreviewed entries).

Member: anhydro-N-acetylmuramic acid kinase (EC 2.7.1.170). Genes: anmK (JSE7799_00700, A0A0M7B596)
  1,6-anhydro-N-acetyl-beta-muramate + ATP + H2O = N-acetyl-D-muramate 6-phosphate + ADP + H(+) [RHEA:24952]
